A KEGG organism pathway
Organism: Artemia franciscana (Eukaryotes > Animals > other Arthropods > Crustaceans)
Derived from the reference map by orthology, which does not show that the pathway is active here.
Only part of this genome's gene assignments is listed here.

Reactions:
Phosphatidylcholine <=> Arachidonate. Phosphatidylcholine + H2O <=> 1-Acyl-sn-glycero-3-phosphocholine + Arachidonate (R01317, EC 3.1.1.4). Catalysed by secretory phospholipase A2: 136035317, GXIVsPLA2 (136036134), 136039940; HRAS-like suppressor 3: 136024879, 136026976, 136031722, 136033261.
Prostaglandin H2 <=> Prostaglandin E2 (R02265, EC 5.3.99.3). Catalysed by microsomal prostaglandin-E synthase 2: Su(P) (136037409); cytosolic prostaglandin-E synthase: 136030002.
(5Z,13E)-11alpha-Hydroxy-9,15-dioxoprost-5,13-dienoate => (5Z)-11alpha-Hydroxy-9,15-dioxoprostanoate. (5Z)-11alpha-Hydroxy-9,15-dioxoprostanoate + NAD+ <=> (5Z,13E)-11alpha-Hydroxy-9,15-dioxoprost-5,13-dienoate + NADH + H+ (R04556, EC 1.3.1.48). Catalysed by prostaglandin reductase 1: 136028083.
(5Z,13E)-11alpha-Hydroxy-9,15-dioxoprost-5,13-dienoate => (5Z)-11alpha-Hydroxy-9,15-dioxoprostanoate. (5Z)-11alpha-Hydroxy-9,15-dioxoprostanoate + NADP+ <=> (5Z,13E)-11alpha-Hydroxy-9,15-dioxoprost-5,13-dienoate + NADPH + H+ (R04557, EC 1.3.1.48). Catalysed by prostaglandin reductase 1: 136028083.
Prostaglandin E2 => Prostaglandin F2alpha. Prostaglandin F2alpha + NADP+ <=> Prostaglandin E2 + NADPH + H+ (R02581, EC 1.1.1.184, 1.1.1.189). Catalysed by carbonyl reductase 1: 136026583, 136031159, 136042461.
Prostaglandin H2 <=> Prostaglandin D2 (R02266, EC 5.3.99.2). Catalysed by prostaglandin-H2 D-isomerase / glutathione transferase: 136025420, 136025422, 136025428, 136037699, 136037723, 136038716, 136038727.
Prostaglandin H2 <=> Thromboxane A2 (R02268, EC 5.3.99.5). Catalysed by thromboxane-A synthase: 136024934.
Prostaglandin H2 => Prostaglandin F2alpha. Thioredoxin + Prostaglandin H2 <=> Thioredoxin disulfide + Prostaglandin F2alpha (R09506, EC 1.11.1.20). Catalysed by prostamide/prostaglandin F2alpha synthase: 136036999.
15(S)-HPETE => (15S)-15-Hydroxy-5,8,11-cis-13-trans-eicosatetraenoate. 2 Glutathione + 15(S)-HPETE <=> Glutathione disulfide + (15S)-15-Hydroxy-5,8,11-cis-13-trans-eicosatetraenoate + H2O (R07035, EC 1.11.1.12). Catalysed by phospholipid-hydroperoxide glutathione peroxidase: Gtpx (136034938).
Leukotriene A4 => Leukotriene B4. Leukotriene A4 + H2O <=> Leukotriene B4 (R03057, EC 3.3.2.6). Catalysed by leukotriene-A4 hydrolase: 136028091, 136028138.
Leukotriene B4 => 12-Keto-leukotriene B4. Leukotriene B4 + NAD+ <=> 12-Keto-leukotriene B4 + H+ + NADH (R03863, EC 1.3.1.48). Catalysed by prostaglandin reductase 1: 136028083.
Leukotriene B4 => 12-Keto-leukotriene B4. Leukotriene B4 + NADP+ <=> 12-Keto-leukotriene B4 + H+ + NADPH (R03864, EC 1.3.1.48). Catalysed by prostaglandin reductase 1: 136028083.
Leukotriene C4 => Leukotriene D4. Leukotriene C4 + H2O <=> Leukotriene D4 + L-Glutamate (R09875, EC 3.4.19.14). Catalysed by gamma-glutamyltranspeptidase / glutathione hydrolase / leukotriene-C4 hydrolase: 136027951.
5(S)-HPETE => 5(S)-HETE. 2 Glutathione + 5(S)-HPETE <=> Glutathione disulfide + 5(S)-HETE + H2O (R07034, EC 1.11.1.12). Catalysed by phospholipid-hydroperoxide glutathione peroxidase: Gtpx.
12(S)-HPETE => 12(S)-HETE. 2 Glutathione + 12(S)-HPETE <=> Glutathione disulfide + 12(S)-HETE + H2O (R13043, EC 1.11.1.12). Catalysed by phospholipid-hydroperoxide glutathione peroxidase: Gtpx.

This pathway is Arachidonic acid metabolism - Artemia franciscana.
KEGG pathway afra00590
Class: Metabolism > Lipid metabolism
